2-deoxy-D-ribose 1-phosphate degradation in Mycobacterium intermedium

Class: Carbohydrate degradation. Proteins placed by automatic annotation (unreviewed entries).

Sub-pathway: D-glyceraldehyde 3-phosphate and acetaldehyde from 2-deoxy-alpha-D-ribose 1-phosphate
Step 2 of 2: deoxyribose-phosphate aldolase (EC 4.1.2.4). Genes: deoC (BST27_22440, A0A1E3S958)
  2-deoxy-D-ribose 5-phosphate = D-glyceraldehyde 3-phosphate + acetaldehyde [RHEA:12821]
